Lipid IV(A) biosynthesis in Pedobacter paludis

Class: Glycolipid biosynthesis. Proteins placed by automatic annotation (unreviewed entries).

Sub-pathway: lipid IV(A) from (3R)-3-hydroxytetradecanoyl-[acyl-carrier-protein] and UDP-N-acetyl-alpha-D-glucosamine
Step 2 of 6: UDP-3-O-acyl-N-acetylglucosamine deacetylase (EC 3.5.1.108); 3-hydroxyacyl-[acyl-carrier-protein] dehydratase (EC 4.2.1.59). Genes: lpxC (DF947_06700, A0A317F5I0)
  a UDP-3-O-[(3R)-3-hydroxyacyl]-N-acetyl-alpha-D-glucosamine + H2O = a UDP-3-O-[(3R)-3-hydroxyacyl]-alpha-D-glucosamine + acetate [RHEA:67816]
  a (3R)-hydroxyacyl-[ACP] = a (2E)-enoyl-[ACP] + H2O [RHEA:13097]
Step 6 of 6: tetraacyldisaccharide 4'-kinase (EC 2.7.1.130). Genes: lpxK (DF947_08305, A0A317EY62)
  a lipid A disaccharide + ATP = a lipid IVA + ADP + H(+) [RHEA:67840]
